A KEGG organism pathway
Organism: Roseimaritima multifibrata (Prokaryotes > Bacteria > Planctomycetota > Roseimaritima)
Derived from the reference map by orthology, which does not show that the pathway is active here.

Genes
* FF011L_53840: Outer membrane efflux protein [K12340]
* FF011L_54380: Outer membrane efflux protein [K12340]
* pulD_1 (FF011L_00510): Type II secretion system protein D precursor [K02453]
* pulD_2 (FF011L_21130): Type II secretion system protein D precursor [K02453]
* FF011L_20140: Bacterial type II secretion system protein F domain protein [K02455]
* pulG_1 (FF011L_00340): Type II secretion system protein G precursor [K02456]
* epsG_1 (FF011L_17360): Type II secretion system protein G precursor [K02456]
* FF011L_17380: hypothetical protein [K02459]
* gspE (FF011L_43250): Putative type II secretion system protein E [K02454; EC 7.4.2.8]
* xpsE_2 (FF011L_53620): Type II secretion system protein E [K02454; EC 7.4.2.8]
* epsE_7 (FF011L_54050): Type II secretion system protein E [K02454; EC 7.4.2.8]
* epsE_1 (FF011L_08210): Type II secretion system protein E [K02454; EC 7.4.2.8]
* FF011L_40600: bifunctional preprotein translocase subunit SecD/SecF [K12257]
* FF011L_10000: preprotein translocase subunit SecE [K03073]
* FF011L_39840: preprotein translocase subunit SecG [K03075]
* secY (FF011L_16940): Protein translocase subunit SecY [K03076]
* FF011L_40590: preprotein translocase subunit YajC [K03210]
* yidC (FF011L_21520): Membrane protein insertase YidC [K03217]
* FF011L_54370: preprotein translocase subunit SecA [K03070; EC 7.4.2.8]
* FF011L_00940: preprotein translocase subunit SecA [K03070; EC 7.4.2.8]
* FF011L_20920: preprotein translocase subunit SecA [K03070; EC 7.4.2.8]
* ftsY (FF011L_10160): Signal recognition particle receptor FtsY [K03110]
* ffh (FF011L_44180): Signal recognition particle protein [K03106; EC 3.6.5.4]
* FF011L_08020: twin arginine translocase protein A [K03116]
* tatAd (FF011L_08030): Sec-independent protein translocase protein TatAd [K03116]
* tatC2 (FF011L_08390): Sec-independent protein translocase protein TatCy [K03118]
* traG (FF011L_12530): Conjugal transfer protein TraG [K03205; EC 7.4.2.8]

The pathway described above: Bacterial secretion system - Roseimaritima multifibrata
KEGG pathway rml03070
Class: Environmental Information Processing > Membrane transport
